Organism: Desulfitobacterium hafniense Y51. Proteins placed by automatic annotation (unreviewed entries).

Sub-pathway: CoA from (R)-pantothenate
Step 3 of 5: phosphopantothenoylcysteine decarboxylase (EC 4.1.1.36); phosphopantothenate--cysteine ligase (CTP) (EC 6.3.2.5). Genes: coaBC (DSY2727, Q24TX6)
  N-[(R)-4-phosphopantothenoyl]-L-cysteine + H(+) = (R)-4'-phosphopantetheine + CO2 [RHEA:16793]
  (R)-4'-phosphopantothenate + L-cysteine + CTP = N-[(R)-4-phosphopantothenoyl]-L-cysteine + CMP + diphosphate + H(+) [RHEA:19397]
Step 5 of 5: dephospho-CoA kinase (EC 2.7.1.24). Genes: coaE (DSY1345, Q24XV8)
  3'-dephospho-CoA + ATP = ADP + CoA + H(+) [RHEA:18245]

Pathway: coenzyme A biosynthesis (cofactor biosynthesis) in Desulfitobacterium hafniense Y51.
